Organism: Brassica oleracea
Source: MapMan bin assignment (PLAZA 5.0)

Genes assigned to this bin (1):
- BolC5t29388H

MapMan bin: Vesicle trafficking > post-Golgi trafficking > vesicle tethering > HOPS/CORVET tethering complexes > HOPS-specific component VPS41/VAM2
Identifier: 22.3.4.9.6
Parent bin: Vesicle trafficking > post-Golgi trafficking > vesicle tethering > HOPS/CORVET tethering complexes
